Gut microbiome atlas model msp_0029: Glycerolipid metabolism
Organism: [Eubacterium] eligens (metagenomic species pangenome msp_0029)
16 reactions.
The model file names no subsystems; reactions are grouped by the subsystem or pathway that their identifiers have in BiGG, VMH, KEGG or MetaCyc, so a group may be only a fragment of its pathway.

1. Glycerol:NAD+ oxidoreductase (rxn00763), EC 1.1.1.1, 1.1.1.2, 1.1.1.21, 1.1.1.72
   NADH + H+ + D-Glyceraldehyde → NAD + Glycerol  (cytosol)

2. ATP:glycerol 3-phosphotransferase (rxn00615), EC 2.7.1.30
   ATP + Glycerol → ADP + Glycerol-3-phosphate  (cytosol)

3. acyl-CoA:sn-glycerol-3-phosphate 1-O-acyltransferase (rxn05901), EC 2.3.1.15
   Glycerol-3-phosphate + Acyl-CoA → CoA + 1-Acyl-sn-glycerol 3-phosphate  (cytosol)

4. 1-acylglycerol-3-phosphate O-acyltransferase (rxn06140), EC 2.3.1.51
   1-Acyl-sn-glycerol 3-phosphate + Acyl-CoA → CoA + 1,2-diacyl-sn-glycerol 3-phosphate  (cytosol)

5. Glycerol:NADP+ 2-oxidoreductase (rxn00764), EC 1.1.1.156
   NADPH + H+ + Glycerone → NADP + Glycerol  (cytosol)

6. Glycerol:NADP+ oxidoreductase (rxn00765), EC 1.1.1.1, 1.1.1.2, 1.1.1.21, 1.1.1.72
   NADPH + H+ + D-Glyceraldehyde → NADP + Glycerol  (cytosol)

7. D-Glyceraldehyde:NAD+ oxidoreductase (rxn01286), EC 1.2.1.3
   H2O + NAD + D-Glyceraldehyde → NADH + 2 H+ + Glycerate  (cytosol)

8. propane-1,3-diol:NAD+ 1-oxidoreductase (rxn02235), EC 1.1.1.202
   NADH + H+ + 3-Hydroxypropanal → NAD + 1,3-Propanediol  (cytosol)

9. Digalactosyl-diacylglycerol galactohydrolase (rxn11609), EC 3.2.1.22
   H2O + DGDG → Galactose + MGDG  (cytosol)

10. Glycerol-ester acylhydrolase (rxn00983), EC 3.1.1.23, 3.1.1.79
   H2O + Glyceride → Carboxylic acid + H+ + Glycerol  (cytosol)

11. ATP:1,2-diacylglycerol 3-phosphotransferase (rxn06139), EC 2.7.1.107
   ATP + 1,2-Diacyl-sn-glycerol → ADP + 1,2-diacyl-sn-glycerol 3-phosphate  (cytosol)

12. 1,2-Diacyl-sn-glycerol acylhydrolase (rxn06217), EC 3.1.1.3, 3.1.1.79
   H2O + 1,2-Diacyl-sn-glycerol → Carboxylic acid + H+ + Glyceride  (cytosol)

13. UDPglucose:1,2-diacylglycerol 3-D-glucosyltransferase (rxn06219), EC 2.4.1.157
   UDP-glucose + 1,2-Diacyl-sn-glycerol ⇌ UDP + Glcbeta1->3acyl2Gro  (cytosol)

14. Diglucosyl diacylglycerol synthase (rxn06671), EC 2.4.1.-
   UDP-glucose + Glcbeta1->3acyl2Gro ⇌ UDP + Diglucosyl-diacylglycerol  (cytosol)

15. Phosphatidylglycerol:membrane-derived-oligosaccharide-D-glucose (rxn06850), EC 2.7.8.20
   Phosphatidylglycerol + Diglucosyl-diacylglycerol ⇌ 1,2-Diacyl-sn-glycerol + Glycerophosphoglycoglycerolipid  (cytosol)

16. UDP-sulfoquinovose:diacylglycerol alpha-D-sulfoquinovosyltransferase (rxn07172), EC 2.4.1.-
   UDP-6-sulfoquinovose + 1,2-Diacyl-sn-glycerol ⇌ UDP + SQDG  (cytosol)